Organism: Pigmentiphaga humi. Proteins placed by automatic annotation (unreviewed entries).

Sub-pathway: 2-amino-4-hydroxy-6-hydroxymethyl-7,8-dihydropteridine diphosphate from 7,8-dihydroneopterin triphosphate
Step 3 of 4: dihydroneopterin aldolase (EC 4.1.2.25). Genes: folB (PIGHUM_00112, A0A3P4AYZ9)
  7,8-dihydroneopterin = 6-hydroxymethyl-7,8-dihydropterin + glycolaldehyde [RHEA:10540]

Sub-pathway: 7,8-dihydrofolate from 2-amino-4-hydroxy-6-hydroxymethyl-7,8-dihydropteridine diphosphate and 4-aminobenzoate
Step 1 of 2: dihydropteroate synthase (EC 2.5.1.15). Genes: folP (PIGHUM_03494, A0A3P4B727)
  (7,8-dihydropterin-6-yl)methyl diphosphate + 4-aminobenzoate = 7,8-dihydropteroate + diphosphate [RHEA:19949]
Step 2 of 2: tetrahydrofolate synthase (EC 6.3.2.17); dihydrofolate synthase (EC 6.3.2.12). Genes: folC (PIGHUM_02461, A0A3P4B274)
  (6S)-5,6,7,8-tetrahydrofolyl-(gamma-L-Glu)(n) + L-glutamate + ATP = (6S)-5,6,7,8-tetrahydrofolyl-(gamma-L-Glu)(n+1) + ADP + phosphate + H(+) [RHEA:10580]
  7,8-dihydropteroate + L-glutamate + ATP = 7,8-dihydrofolate + ADP + phosphate + H(+) [RHEA:23584]
  (6R)-5,10-methylenetetrahydrofolyl-(gamma-L-Glu)(n) + L-glutamate + ATP = (6R)-5,10-methylenetetrahydrofolyl-(gamma-L-Glu)(n+1) + ADP + phosphate + H(+) [RHEA:51912]
  10-formyltetrahydrofolyl-(gamma-L-Glu)(n) + L-glutamate + ATP = 10-formyltetrahydrofolyl-(gamma-L-Glu)(n+1) + ADP + phosphate + H(+) [RHEA:51904]

Sub-pathway: 5,6,7,8-tetrahydrofolate from 7,8-dihydrofolate
Step 1 of 1: dihydrofolate reductase (EC 1.5.1.3). Genes: dhfrIII (PIGHUM_02277, A0A3P4B3E4)
  (6S)-5,6,7,8-tetrahydrofolate + NADP(+) = 7,8-dihydrofolate + NADPH + H(+) [RHEA:15009]

Not placed at a step:
Other members. Genes: folK (PIGHUM_04051, A0A3P4B6P3)

Pathway: tetrahydrofolate biosynthesis (cofactor biosynthesis) in Pigmentiphaga humi.
